A KEGG organism pathway
Organism: Halorussus salilacus (Prokaryotes > Archaea > Methanobacteriota > Halorussus)
The steps and any description are KEGG's general ones. This genome's genes are matched to them by orthology.

## Genes
* uvrA (NGM10_06310): excinuclease ABC subunit UvrA [K03701]
* uvrB (NGM10_09925): excinuclease ABC subunit UvrB [K03702]
* NGM10_09900: excinuclease ABC subunit

The pathway described above: Nucleotide excision repair - Halorussus salilacus
KEGG pathway hayc03420
Class: Genetic Information Processing > Replication and repair
